Chorismate biosynthesis in Mycobacterium tuberculosis CDC1551

Class: Metabolic intermediate biosynthesis. Proteins placed by automatic annotation (unreviewed entries).

Sub-pathway: chorismate from D-erythrose 4-phosphate and phosphoenolpyruvate
Step 1 of 7: 3-deoxy-7-phosphoheptulonate synthase (EC 2.5.1.54). Genes: MT2234 (Q7D7E7)
  D-erythrose 4-phosphate + phosphoenolpyruvate + H2O = 7-phospho-2-dehydro-3-deoxy-D-arabino-heptonate + phosphate [RHEA:14717]
